Pathway: Biotin metabolism - Lactiplantibacillus argentoratensis
KEGG pathway larg00780
Organism: Lactiplantibacillus argentoratensis (Prokaryotes > Bacteria > Bacilli > Lactiplantibacillus)
Derived from the reference map by orthology, which does not show that the pathway is active here.
Class: Metabolism > Metabolism of cofactors and vitamins

## Pimeloyl-ACP biosynthesis, BioC-BioH pathway, malonyl-ACP => pimeloyl-ACP (module M00572, partly present)
(1) Malonyl-[acyl-carrier protein] => Malonyl-[acp] methyl ester. Reaction R09543. No gene is listed for this step.
(2) Malonyl-[acp] methyl ester => 3-Ketoglutaryl-[acp] methyl ester. Malonyl-[acp] methyl ester + Malonyl-[acyl-carrier protein] <=> 3-Ketoglutaryl-[acp] methyl ester + CO2 + Acyl-carrier protein (R10115, EC 2.3.1.179). Catalysed by 3-oxoacyl-[acyl-carrier-protein] synthase II: fabF (LPA65_06675).
(3) 3-Ketoglutaryl-[acp] methyl ester => 3-Hydroxyglutaryl-[acp] methyl ester. 3-Ketoglutaryl-[acp] methyl ester + NADPH + H+ <=> 3-Hydroxyglutaryl-[acp] methyl ester + NADP+ (R10116, EC 1.1.1.100). Catalysed by 3-oxoacyl-[acyl-carrier protein] reductase: LPA65_06670, LPA65_11950.
(4) 3-Hydroxyglutaryl-[acp] methyl ester => Enoylglutaryl-[acp] methyl ester. 3-Hydroxyglutaryl-[acp] methyl ester <=> Enoylglutaryl-[acp] methyl ester + H2O (R10117, EC 4.2.1.59). Catalysed by 3-hydroxyacyl-[acyl-carrier-protein] dehydratase: fabZ (LPA65_06650), LPA65_06685.
(5) Enoylglutaryl-[acp] methyl ester => Glutaryl-[acp] methyl ester. Enoylglutaryl-[acp] methyl ester + NADPH + H+ <=> Glutaryl-[acp] methyl ester + NADP+ (R10118, EC 1.3.1.10). Catalysed by enoyl-[acyl-carrier protein] reductase I: fabI (LPA65_06705).
(6) Glutaryl-[acp] methyl ester => 3-Ketopimeloyl-[acp] methyl ester. Glutaryl-[acp] methyl ester + Malonyl-[acyl-carrier protein] <=> 3-Ketopimeloyl-[acp] methyl ester + CO2 + Acyl-carrier protein (R10119, EC 2.3.1.179). Catalysed by 3-oxoacyl-[acyl-carrier-protein] synthase II: fabF.
(7) 3-Ketopimeloyl-[acp] methyl ester => 3-Hydroxypimeloyl-[acp] methyl ester. 3-Ketopimeloyl-[acp] methyl ester + NADPH + H+ <=> 3-Hydroxypimeloyl-[acp] methyl ester + NADP+ (R10120, EC 1.1.1.100). Catalysed by 3-oxoacyl-[acyl-carrier protein] reductase: LPA65_06670, LPA65_11950.
(8) 3-Hydroxypimeloyl-[acp] methyl ester => Enoylpimeloyl-[acp] methyl ester. 3-Hydroxypimeloyl-[acp] methyl ester <=> Enoylpimeloyl-[acp] methyl ester + H2O (R10121, EC 4.2.1.59). Catalysed by 3-hydroxyacyl-[acyl-carrier-protein] dehydratase: fabZ, LPA65_06685.
(9) Enoylpimeloyl-[acp] methyl ester => Pimeloyl-[acyl-carrier protein] methyl ester. Enoylpimeloyl-[acp] methyl ester + NADPH + H+ <=> Pimeloyl-[acyl-carrier protein] methyl ester + NADP+ (R10122, EC 1.3.1.10). Catalysed by enoyl-[acyl-carrier protein] reductase I: fabI.
(10) Pimeloyl-[acyl-carrier protein] methyl ester => Pimeloyl-[acyl-carrier protein]. Reaction R09725. No gene is listed for this step.

## Further reactions
Biotin => Biotinyl-5'-AMP. ATP + Biotin <=> Diphosphate + Biotinyl-5'-AMP (R01074, EC 6.3.4.15). Catalysed by BirA family transcriptional regulator, biotin operon repressor / biotin---[acetyl-CoA-carboxylase] ligase: LPA65_01495, LPA65_03430.
Biotinyl-5'-AMP => Holo-[carboxylase]. Biotinyl-5'-AMP + Apo-[carboxylase] <=> AMP + Holo-[carboxylase] (R05145, EC 6.3.4.15). Catalysed by BirA family transcriptional regulator, biotin operon repressor / biotin---[acetyl-CoA-carboxylase] ligase: LPA65_01495, LPA65_03430.
